Lipoprotein biosynthesis (diacylglyceryl transfer) in Sphingobacterium puteale

Class: Protein modification. Proteins placed by automatic annotation (unreviewed entries).

Member: phosphatidylglycerol--prolipoprotein diacylglyceryl transferase (EC 2.5.1.145). Genes: lgt (D7322_12930, A0A420VXG0), lgt (D7322_05180, A0A420W2Q6)
  L-cysteinyl-[prolipoprotein] + a 1,2-diacyl-sn-glycero-3-phospho-(1'-sn-glycerol) = an S-1,2-diacyl-sn-glyceryl-L-cysteinyl-[prolipoprotein] + sn-glycerol 1-phosphate + H(+) [RHEA:56712]
